A KEGG organism pathway
Organism: Pieris brassicae (large cabbage white) (Eukaryotes > Animals > Insects > Lepidoptera)
Projected from a reference pathway through KEGG orthologs, so not all of it need apply to this organism.

[Reaction sequence 1 (genes listed for only part of it)]
1. L-Glutamate => L-Glutamyl-tRNA(Glu). tRNA(Glu) + L-Glutamate + ATP <=> L-Glutamyl-tRNA(Glu) + Diphosphate + AMP (R05578, EC 6.1.1.17). Catalysed by glutamyl-tRNA synthetase: GluRS-m (123707962); bifunctional glutamyl/prolyl-tRNA synthetase: GluProRS (123716008).
2. L-Glutamyl-tRNA(Glu) => (S)-4-Amino-5-oxopentanoate. Reaction R04109. No gene is listed for this step.
3. (S)-4-Amino-5-oxopentanoate => 5-Aminolevulinate. Reaction R02272. No gene is listed for this step.
4. 5-Aminolevulinate => Porphobilinogen. Reaction R00036. No gene is listed for this step.
5. Porphobilinogen => Hydroxymethylbilane. 4 Porphobilinogen + H2O <=> Hydroxymethylbilane + 4 Ammonia (R00084, EC 2.5.1.61). Catalysed by hydroxymethylbilane synthase: l(3)02640 (123720021).
6. Hydroxymethylbilane => Uroporphyrinogen III. Reaction R03165. No gene is listed for this step.
7. Uroporphyrinogen III => Coproporphyrinogen III. Uroporphyrinogen III <=> Coproporphyrinogen III + 4 CO2 (R03197, EC 4.1.1.37). Catalysed by uroporphyrinogen decarboxylase: Urod (123715607).
8. Coproporphyrinogen III => Protoporphyrinogen IX. Coproporphyrinogen III + Oxygen <=> Protoporphyrinogen IX + 2 CO2 + 2 H2O (R03220, EC 1.3.3.3). Catalysed by coproporphyrinogen III oxidase: Coprox (123720626).
9. Protoporphyrinogen IX => Protoporphyrin. Protoporphyrinogen IX + 3 Oxygen <=> Protoporphyrin + 3 Hydrogen peroxide (R03222, EC 1.3.3.4). Catalysed by protoporphyrinogen/coproporphyrinogen III oxidase: Ppox (123710908).
10. Protoporphyrin => Heme. Protoporphyrin + Fe2+ <=> Heme + 2 H+ (R00310, EC 4.98.1.1). Catalysed by protoporphyrin/coproporphyrin ferrochelatase: FeCH (123715567).

[Further reactions]
- Coproporphyrinogen III => Coproporphyrin III. Coproporphyrinogen III + 3 Oxygen <=> Coproporphyrin III + 3 Hydrogen peroxide (R04178, EC 1.3.3.15). Catalysed by protoporphyrinogen/coproporphyrinogen III oxidase: Ppox.
- Coproporphyrin III => Fe-coproporphyrin III. Fe-coproporphyrin III + 2 H+ <=> Coproporphyrin III + Fe2+ (R11329, EC 4.99.1.9). Catalysed by protoporphyrin/coproporphyrin ferrochelatase: FeCH.
- Glycine => 5-Aminolevulinate. Succinyl-CoA + Glycine <=> 5-Aminolevulinate + CoA + CO2 (R00830, EC 2.3.1.37). Catalysed by 5-aminolevulinate synthase: Alas (123710830).
- Uroporphyrinogen I => Coproporphyrinogen I. Uroporphyrinogen I <=> Coproporphyrinogen I + 4 CO2 (R04972, EC 4.1.1.37). Catalysed by uroporphyrinogen decarboxylase: Urod.
- Heme <=> Biliverdin + Fe2+. Heme + 3 [Reduced NADPH---hemoprotein reductase] + 3 Oxygen <=> Biliverdin + CO + Fe2+ + 3 [Oxidized NADPH---hemoprotein reductase] + 3 H2O (R00311, EC 1.14.14.18). Catalysed by heme oxygenase 2: Ho (123710776).
- Fe2+ => Fe3+. Oxygen + 4 Fe2+ + 4 H+ <=> 4 Fe3+ + 2 H2O (R00078, EC 1.16.3.1). Catalysed by ferritin heavy chain: Fer1HCH (123717943); frataxin: fh (123710739).
- Biliverdin => Bilirubin. Bilirubin + NAD+ <=> Biliverdin + NADH + H+ (R02391, EC 1.3.1.24). Catalysed by biliverdin reductase / flavin reductase: 123718550.
- Bilirubin => Bilirubin beta-diglucuronide. 2 UDP-glucuronate + Bilirubin <=> 2 UDP + Bilirubin beta-diglucuronide (R02389, EC 2.4.1.17). Catalysed by glucuronosyltransferase: 123709266, 123709341, 123710014, 123710190, 123710274, 123710344, UGT44A1 (123715106), UGT47A1 (123716706), 123717992.
- Bilirubin beta-diglucuronide => D-Urobilinogen. Bilirubin beta-diglucuronide + 2 H2O + 3 Reduced acceptor <=> D-Urobilinogen + 2 D-Glucuronate + 3 Acceptor (R04979, EC 3.2.1.31). Catalysed by beta-glucuronidase: 123709597.
- Biliverdin => Bilirubin. Bilirubin + NADP+ <=> Biliverdin + NADPH + H+ (R02393, EC 1.3.1.24). Catalysed by biliverdin reductase / flavin reductase: 123718550.
- Heme => Cytochrome c. Cytochrome c <=> Apocytochrome c + Heme (R02480, EC 4.4.1.17). Catalysed by cytochrome c heme-lyase: Cchl (123707823).
- Heme => Heme O. Heme + H2O + trans,trans-Farnesyl diphosphate <=> Heme O + Diphosphate (R07411, EC 2.5.1.141). Catalysed by heme o synthase: Cox10 (123708037).
- Heme O => Heme A. Heme O + H2O + 2 Acceptor <=> Heme A + 2 Reduced acceptor (R07412, EC 1.17.99.9). Catalysed by heme a synthase: 123713593.

Name of this pathway: Porphyrin metabolism - Pieris brassicae (large cabbage white)
KEGG pathway pbx00860
Class: Metabolism > Metabolism of cofactors and vitamins
